Benzoate degradation - Pseudoalteromonas spongiae
KEGG pathway pspo00362
Organism: Pseudoalteromonas spongiae (Prokaryotes > Bacteria > other Gammaproteobacteria > Pseudoalteromonas)
The steps and any description are KEGG's general ones. This genome's genes are matched to them by orthology.
Class: Metabolism > Xenobiotics biodegradation and metabolism

Reactions:
- 2-Oxo-2,3-dihydrofuran-5-acetate => 3-Oxoadipate. 2-Oxo-2,3-dihydrofuran-5-acetate + H2O <=> 3-Oxoadipate (R02991, EC 3.1.1.24). Catalysed by 3-oxoadipate enol-lactonase: PSPO_b1393.
- Cyclohexane-1-carboxylate => trans-4-Hydroxycyclohexanecarboxylate. Cyclohexane-1-carboxylate + 2 Reduced ferredoxin + Oxygen + 2 H+ <=> trans-4-Hydroxycyclohexanecarboxylate + 2 Oxidized ferredoxin + H2O (R13327, EC 1.14.15.40). Catalysed by ferredoxin, 2Fe-2S: fdx (PSPO_a2548).
- 2-Hydroxymuconate <=> gamma-Oxalocrotonate (R03966, EC 5.3.2.6). Catalysed by 4-oxalocrotonate tautomerase: praC (PSPO_b0167).
- 3-Oxoadipyl-CoA => Succinyl-CoA + Acetyl-CoA. Succinyl-CoA + Acetyl-CoA <=> CoA + 3-Oxoadipyl-CoA (R00829, EC 2.3.1.16). Catalysed by acetyl-CoA acyltransferase: fadA (PSPO_a0011), fadA (PSPO_a0938).
- 3-Hydroxypimeloyl-CoA => 3-Oxopimeloyl-CoA. 3-Hydroxypimeloyl-CoA + NAD+ <=> 3-Oxopimeloyl-CoA + NADH + H+ (R05305, EC 1.1.1.35). Catalysed by 3-hydroxyacyl-CoA dehydrogenase / enoyl-CoA hydratase / 3-hydroxybutyryl-CoA epimerase: fadJ (PSPO_a0939); 3-hydroxyacyl-CoA dehydrogenase / enoyl-CoA hydratase / 3-hydroxybutyryl-CoA epimerase / enoyl-CoA isomerase: fadB (PSPO_a0012).
- 3-Oxopimeloyl-CoA => Glutaryl-CoA. 3-Oxopimeloyl-CoA + CoA <=> Glutaryl-CoA + Acetyl-CoA (R05586, EC 2.3.1.16). Catalysed by acetyl-CoA acyltransferase: fadA.
- Crotonoyl-CoA => (S)-3-Hydroxybutanoyl-CoA. (S)-3-Hydroxybutanoyl-CoA <=> Crotonoyl-CoA + H2O (R03026, EC 4.2.1.17). Catalysed by 3-hydroxyacyl-CoA dehydrogenase / enoyl-CoA hydratase / 3-hydroxybutyryl-CoA epimerase: fadJ; 3-hydroxyacyl-CoA dehydrogenase / enoyl-CoA hydratase / 3-hydroxybutyryl-CoA epimerase / enoyl-CoA isomerase: fadB.
- Acetoacetyl-CoA => Acetyl-CoA. 2 Acetyl-CoA <=> CoA + Acetoacetyl-CoA (R00238, EC 2.3.1.16, 2.3.1.9). Catalysed by acetyl-CoA C-acetyltransferase: atoB (PSPO_a1626); acetyl-CoA acyltransferase: fadA.
- Glutaconyl-1-CoA => Crotonoyl-CoA. Glutaconyl-1-CoA <=> Crotonoyl-CoA + CO2 (R03028, EC 1.3.8.6, 7.2.4.5). Catalysed by carboxybiotin decarboxylase: oadB (PSPO_a2228).
